Organism: Parambassis ranga. Proteins placed by automatic annotation (unreviewed entries).

Member: protein xylosyltransferase (EC 2.4.2.26). Genes: xylt1 (A0A6P7I3K0), xylt2 (A0A6P7IUN1), LOC114440174 (A0A6P7IXG9)
  L-seryl-[protein] + UDP-alpha-D-xylose = 3-O-(beta-D-xylosyl)-L-seryl-[protein] + UDP + H(+) [RHEA:50192]

Pathway: chondroitin sulfate biosynthesis (glycan metabolism) in Parambassis ranga.
